Fatty acid biosynthesis in Priestia veravalensis

Class: Lipid metabolism. Proteins placed by automatic annotation (unreviewed entries).

Member: beta-ketoacyl-[acyl-carrier-protein] synthase III (EC 2.3.1.180); branched-chain beta-ketoacyl-[acyl-carrier-protein] synthase (EC 2.3.1.300). Genes: fabH (AS180_09110, A0A0V8JMB2)
  malonyl-[ACP] + acetyl-CoA + H(+) = 3-oxobutanoyl-[ACP] + CO2 + CoA [RHEA:12080]
  2-methylpropanoyl-CoA + malonyl-[ACP] + H(+) = 4-methyl-3-oxopentanoyl-[ACP] + CO2 + CoA [RHEA:42268]
  butanoyl-CoA + malonyl-[ACP] + H(+) = 3-oxohexanoyl-[ACP] + CO2 + CoA [RHEA:42248]
  3-methylbutanoyl-CoA + malonyl-[ACP] + H(+) = 5-methyl-3-oxohexanoyl-[ACP] + CO2 + CoA [RHEA:42272]
  hexanoyl-CoA + malonyl-[ACP] + H(+) = 3-oxooctanoyl-[ACP] + CO2 + CoA [RHEA:42256]
  propanoyl-CoA + malonyl-[ACP] + H(+) = 3-oxopentanoyl-[ACP] + CO2 + CoA [RHEA:42244]
  (2S)-2-methylbutanoyl-CoA + malonyl-[ACP] + H(+) = (4S)-4-methyl-3-oxohexanoyl-[ACP] + CO2 + CoA [RHEA:42276]
  heptanoyl-CoA + malonyl-[ACP] + H(+) = 3-oxononanoyl-[ACP] + CO2 + CoA [RHEA:42260]
  pentanoyl-CoA + malonyl-[ACP] + H(+) = 3-oxoheptanoyl-[ACP] + CO2 + CoA [RHEA:42252]
Member: 3-oxoacyl-[acyl-carrier-protein] reductase (EC 1.1.1.100). Genes: AS180_00935 (A0A0V8JRI9)
  a (3R)-hydroxyacyl-[ACP] + NADP(+) = a 3-oxoacyl-[ACP] + NADPH + H(+) [RHEA:17397]
Member: beta-ketoacyl-[acyl-carrier-protein] synthase I (EC 2.3.1.41); beta-ketoacyl-[acyl-carrier-protein] synthase II (EC 2.3.1.179). Genes: AS180_09105 (A0A0V8JM84)
  a fatty acyl-[ACP] + malonyl-[ACP] + H(+) = a 3-oxoacyl-[ACP] + holo-[ACP] + CO2 [RHEA:22836]
  (9Z)-hexadecenoyl-[ACP] + malonyl-[ACP] + H(+) = 3-oxo-(11Z)-octadecenoyl-[ACP] + holo-[ACP] + CO2 [RHEA:55040]
Other members. Genes: AS180_07740 (A0A0V8JN60), AS180_02540 (A0A0V8JQW2), acpP (AS180_00930, A0A0V8JRH4)
